Glycine, serine and threonine metabolism - Actinoalloteichus caeruleus
KEGG pathway acau00260
Organism: Actinoalloteichus caeruleus (Prokaryotes > Bacteria > Actinomycetota > Actinoalloteichus)
Derived from the reference map by orthology, which does not show that the pathway is active here.
Only part of this genome's gene assignments is listed here.
Class: Metabolism > Amino acid metabolism

Serine biosynthesis, glycerate-3P => serine (module M00020, complete in this genome):
Step 1: 3-Phospho-D-glycerate <=> 3-Phosphonooxypyruvate. 3-Phospho-D-glycerate + NAD+ <=> 3-Phosphonooxypyruvate + NADH + H+ (R01513, EC 1.1.1.95). Catalysed by D-3-phosphoglycerate dehydrogenase / 2-oxoglutarate reductase: serA (ACOJVX_04580).
Step 2: 3-Phosphonooxypyruvate <=> O-Phospho-L-serine. O-Phospho-L-serine + 2-Oxoglutarate <=> 3-Phosphonooxypyruvate + L-Glutamate (R04173, EC 2.6.1.52). Catalysed by phosphoserine aminotransferase: serC (ACOJVX_02240).
Step 3: O-Phospho-L-serine => L-Serine. O-Phospho-L-serine + H2O <=> L-Serine + Orthophosphate (R00582, EC 3.1.3.3). Catalysed by phosphoserine phosphatase: serB (ACOJVX_04145).

Ectoine biosynthesis, aspartate => ectoine (module M00033, complete in this genome):
Step 1: L-Aspartate => 4-Phospho-L-aspartate. Reaction R00480.
Step 2: 4-Phospho-L-aspartate => L-Aspartate 4-semialdehyde. L-Aspartate 4-semialdehyde + Orthophosphate + NADP+ <=> 4-Phospho-L-aspartate + NADPH + H+ (R02291, EC 1.2.1.11). Catalysed by aspartate-semialdehyde dehydrogenase: ACOJVX_01090.
Step 3: L-Aspartate 4-semialdehyde => L-2,4-Diaminobutanoate. L-Glutamate + L-Aspartate 4-semialdehyde <=> 2-Oxoglutarate + L-2,4-Diaminobutanoate (R06977, EC 2.6.1.76). Catalysed by diaminobutyrate-2-oxoglutarate transaminase: ectB (ACOJVX_01775).
Step 4: L-2,4-Diaminobutanoate => N(gamma)-Acetyldiaminobutyrate. L-2,4-Diaminobutanoate + Acetyl-CoA <=> N(gamma)-Acetyldiaminobutyrate + CoA (R06978, EC 2.3.1.178). Catalysed by L-2,4-diaminobutyric acid acetyltransferase: ectA (ACOJVX_01770).
Step 5: N(gamma)-Acetyldiaminobutyrate => Ectoine. Reaction R06979.

Glycine cleavage system (module M00621, complete in this genome):
Step 1: Glycine + Lipoylprotein <=> [Protein]-S8-aminomethyldihydrolipoyllysine + CO2 (R03425, EC 1.4.4.2). Catalysed by glycine cleavage system P protein (glycine dehydrogenase): gcvP (ACOJVX_15775).
Step 2: [Protein]-S8-aminomethyldihydrolipoyllysine + Tetrahydrofolate <=> Dihydrolipoylprotein + 5,10-Methylenetetrahydrofolate + Ammonia (R04125, EC 2.1.2.10). Catalysed by glycine cleavage system T protein (aminomethyltransferase): gcvT (ACOJVX_05400).
Step 3: Dihydrolipoylprotein => Lipoylprotein. Dihydrolipoylprotein + NAD+ <=> Lipoylprotein + NADH + H+ (R03815, EC 1.8.1.4). Catalysed by dihydrolipoyl dehydrogenase: lpdA (ACOJVX_05380), lpdA (ACOJVX_17405).
Step 4: From the substrate of step 2: Glycine + Tetrahydrofolate => Ammonia + 5,10-Methylenetetrahydrofolate. Glycine + Tetrahydrofolate + NAD+ <=> 5,10-Methylenetetrahydrofolate + Ammonia + CO2 + NADH + H+ (R01221, EC 1.4.1.27). Catalysed by glycine cleavage system P protein (glycine dehydrogenase): gcvP; dihydrolipoyl dehydrogenase: lpdA; glycine cleavage system T protein (aminomethyltransferase): gcvT; glycine cleavage system H protein: gcvH (ACOJVX_15800).

Threonine biosynthesis, aspartate => homoserine => threonine (module M00018, partly present):
Step 1: L-Aspartate => 4-Phospho-L-aspartate. Reaction R00480.
Step 2: 4-Phospho-L-aspartate => L-Aspartate 4-semialdehyde. Reaction R02291 (ACOJVX_01090), as in step 2 of module M00033.
Step 3: L-Aspartate 4-semialdehyde <=> L-Homoserine. Reaction R01773 or R01775.
Step 4: L-Homoserine => O-Phospho-L-homoserine. ATP + L-Homoserine <=> ADP + O-Phospho-L-homoserine (R01771, EC 2.7.1.39). Catalysed by homoserine kinase: thrB (ACOJVX_20440).
Step 5: O-Phospho-L-homoserine => L-Threonine. O-Phospho-L-homoserine + H2O <=> L-Threonine + Orthophosphate (R01466, EC 4.2.3.1). Catalysed by threonine synthase: thrC (ACOJVX_19265), thrC (ACOJVX_19330), thrC (ACOJVX_20445).

Further reactions:
Glycine <=> L-Serine. 5,10-Methylenetetrahydrofolate + Glycine + H2O <=> Tetrahydrofolate + L-Serine (R00945, EC 2.1.2.1). Catalysed by glycine hydroxymethyltransferase: glyA (ACOJVX_08005), glyA (ACOJVX_20400).
L-Serine => Pyruvate. L-Serine <=> Pyruvate + Ammonia (R00220, EC 4.3.1.19). Catalysed by threonine dehydratase: ACOJVX_04475.
L-Threonine => 2-Oxobutanoate. L-Threonine <=> 2-Oxobutanoate + Ammonia (R00996, EC 4.3.1.19). Catalysed by threonine dehydratase: ACOJVX_04475.
L-Serine => L-Tryptophan. L-Serine + Indoleglycerol phosphate <=> L-Tryptophan + D-Glyceraldehyde 3-phosphate + H2O (R02722, EC 4.2.1.20). Catalysed by tryptophan synthase alpha chain: trpA (ACOJVX_17495).

Modules complete in this genome:
Serine biosynthesis, glycerate-3P => serine (M00020)
Ectoine biosynthesis, aspartate => ectoine (M00033)
Glycine cleavage system (M00621)
